Protein modification > lipidation > glycophosphatidylinositol (GPI) anchor addition > GPI pre-assembly
Brassica rapa, MapMan bin assignment (PLAZA 5.0)

Identifier: 18.3.4.1
Parent bin: Protein modification > lipidation > glycophosphatidylinositol (GPI) anchor addition
Child terms with annotated genes: Protein modification > lipidation > glycophosphatidylinositol (GPI) anchor addition > GPI pre-assembly > GPI N-acetylglucosamine transferase complex (9); Protein modification > lipidation > glycophosphatidylinositol (GPI) anchor addition > GPI pre-assembly > N-acetylglucosaminyl-phosphatidylinositol de-N-acetylase (PIG-L) (1); Protein modification > lipidation > glycophosphatidylinositol (GPI) anchor addition > GPI pre-assembly > mannosyltransferase-I complex (2); Protein modification > lipidation > glycophosphatidylinositol (GPI) anchor addition > GPI pre-assembly > mannosyltransferase-II (PIG-V) (2); Protein modification > lipidation > glycophosphatidylinositol (GPI) anchor addition > GPI pre-assembly > mannosyltransferase-III (PIG-B) (1); Protein modification > lipidation > glycophosphatidylinositol (GPI) anchor addition > GPI pre-assembly > phosphoethanolamine transferase-I (PIG-N) (1); Protein modification > lipidation > glycophosphatidylinositol (GPI) anchor addition > GPI pre-assembly > phosphoethanolamine transferase-II (PIG-F) (3); Protein modification > lipidation > glycophosphatidylinositol (GPI) anchor addition > GPI pre-assembly > phosphodiesterase (PIG-O) (1)

Protein modification > lipidation > glycophosphatidylinositol (GPI) anchor addition > GPI pre-assembly > GPI N-acetylglucosamine transferase complex (9):
- BraA01t00292Z
- BraA02t07009Z
- BraA03t10703Z
- BraA03t15436Z
- BraA04t18462Z
- BraA05t19659Z
- BraA05t20016Z
- BraA09t40462Z
- BraA10t45351Z

Protein modification > lipidation > glycophosphatidylinositol (GPI) anchor addition > GPI pre-assembly > N-acetylglucosaminyl-phosphatidylinositol de-N-acetylase (PIG-L) (1):
- BraA07t30043Z

Protein modification > lipidation > glycophosphatidylinositol (GPI) anchor addition > GPI pre-assembly > mannosyltransferase-I complex (2):
- BraA02t05641Z
- BraA06t27429Z

Protein modification > lipidation > glycophosphatidylinositol (GPI) anchor addition > GPI pre-assembly > mannosyltransferase-II (PIG-V) (2):
BraA08t35236Z, BraA09t41772Z

Protein modification > lipidation > glycophosphatidylinositol (GPI) anchor addition > GPI pre-assembly > mannosyltransferase-III (PIG-B) (1):
- BraA02t05246Z

Protein modification > lipidation > glycophosphatidylinositol (GPI) anchor addition > GPI pre-assembly > phosphoethanolamine transferase-I (PIG-N) (1):
BraA05t23196Z

Protein modification > lipidation > glycophosphatidylinositol (GPI) anchor addition > GPI pre-assembly > phosphoethanolamine transferase-II (PIG-F) (3):
BraA06t24376Z BraA09t41477Z BraA08t35064Z

Protein modification > lipidation > glycophosphatidylinositol (GPI) anchor addition > GPI pre-assembly > phosphodiesterase (PIG-O) (1):
BraA10t44274Z
